Monobactam biosynthesis - Castellaniella sp. MT123
KEGG pathway cast00261
Organism: Castellaniella sp. MT123 (Prokaryotes > Bacteria > Betaproteobacteria > Castellaniella)
Genes are placed on KEGG's reference pathway by orthology. The organism may not use every step.
Only part of this genome's gene assignments is listed here.
Class: Metabolism > Biosynthesis of other secondary metabolites

[Reactions]
  Sulfate => Adenylyl sulfate. ATP + Sulfate <=> Diphosphate + Adenylyl sulfate (R00529, EC 2.7.7.4). Catalysed by sulfate adenylyltransferase subunit 2: cysD (ABCV34_14115).
  (2S,4S)-4-Hydroxy-2,3,4,5-tetrahydrodipicolinate => 2,3,4,5-Tetrahydrodipicolinate. 2,3,4,5-Tetrahydrodipicolinate + NAD+ + H2O <=> (2S,4S)-4-Hydroxy-2,3,4,5-tetrahydrodipicolinate + NADH + H+ (R04198, EC 1.17.1.8). Catalysed by 4-hydroxy-tetrahydrodipicolinate reductase: dapB (ABCV34_07485).
  (2S,4S)-4-Hydroxy-2,3,4,5-tetrahydrodipicolinate => 2,3,4,5-Tetrahydrodipicolinate. 2,3,4,5-Tetrahydrodipicolinate + NADP+ + H2O <=> (2S,4S)-4-Hydroxy-2,3,4,5-tetrahydrodipicolinate + NADPH + H+ (R04199, EC 1.17.1.8). Catalysed by 4-hydroxy-tetrahydrodipicolinate reductase: dapB.

[Other genes on the map]
  asd (ABCV34_04275): aspartate-semialdehyde dehydrogenase [K00133; EC 1.2.1.11]
